Dimethylallyl diphosphate biosynthesis in Pontivivens nitratireducens

Class: Isoprenoid biosynthesis. Proteins placed by automatic annotation (unreviewed entries).

Sub-pathway: dimethylallyl diphosphate from (2E)-4-hydroxy-3-methylbutenyl diphosphate
Step 1 of 1: 4-hydroxy-3-methylbut-2-enyl diphosphate reductase (EC 1.17.7.4). Genes: ispH (G8E03_13730, A0A6G7VPB3)
  dimethylallyl diphosphate + 2 oxidized [2Fe-2S]-[ferredoxin] + H2O = (2E)-4-hydroxy-3-methylbut-2-enyl diphosphate + 2 reduced [2Fe-2S]-[ferredoxin] + 2 H(+) [RHEA:24825]
  isopentenyl diphosphate + 2 oxidized [2Fe-2S]-[ferredoxin] + H2O = (2E)-4-hydroxy-3-methylbut-2-enyl diphosphate + 2 reduced [2Fe-2S]-[ferredoxin] + 2 H(+) [RHEA:24488]
